A KEGG organism pathway
Organism: Kitasatospora aureofaciens (Prokaryotes > Bacteria > Actinomycetota > Kitasatospora)
Derived from the reference map by orthology, which does not show that the pathway is active here.

## Reactions
Daidzin => Daidzein. Daidzin + H2O <=> Daidzein + beta-D-Glucose (R13051, EC 3.2.1.21). Catalysed by beta-glucosidase: B6264_18255.
Genistin => Genistein. Genistin + H2O <=> Genistein + beta-D-Glucose (R13052, EC 3.2.1.21). Catalysed by beta-glucosidase: B6264_18255.
Isoquercitrin => Quercetin. Isoquercitrin + H2O <=> Quercetin + beta-D-Glucose (R13065, EC 3.2.1.21). Catalysed by beta-glucosidase: B6264_18255.
Naringenin 7-O-beta-D-glucoside => Naringenin. Naringenin 7-O-beta-D-glucoside + H2O <=> Naringenin + beta-D-Glucose (R13081, EC 3.2.1.21). Catalysed by beta-glucosidase: B6264_18255.

Name of this pathway: Degradation of flavonoids - Kitasatospora aureofaciens
KEGG pathway kau00946
Class: Metabolism > Biosynthesis of other secondary metabolites

Flavonoids are polyphenolic compounds with the C6-C3-C6 skeleton structure. Natural flavonoids, including their O-glycoside and C-glycoside forms, are synthesized as plant secondary metabolites and thus ubiquitously found in foods of plant origin. Because of the potential health benefits of dietary flavonoids, there has been much interest in characterizing the involvement of gut microbiome and identifying key metabolites and their interactions. For example, equol metabolized from soy products is known to have estrogenic activity.
